L-alanine degradation III

Organism: Zea mays Oh43
Source: MaizeGDB_E2P2_Oh43 E2P2 pathway table (computationally predicted pathway/genome database)

Identifier: ALANINE-DEG3-PWY
Pathway class: L-alanine Degradation
Evidence in the reference record: computational, experimental
References: PMID 19396236

Summary (from the reference record of this pathway):
Not much was known about alanine metabolism in plants until fairly recently. It has been shown that alanine is produced in large amounts and becomes one of the most abundant amino acids in plant roots under hypoxic conditions, and that alanine concentration decreases after the plants were returned to normal oxygen conditions. It is hypothesized that during hypoxia, alanine production maybe an effective mechanism used by plants to conserve nitrogen and carbon atoms that otherwise would be lost by anaerobic fermentation. Upon return to normal oxygen conditions, alanine degradation releases the stored nitrogen and carbon pools. alanine:oxoglutarate aminotransferase (AOAT) catalyzes a reversible reaction that is involved in both biosynthesis and degradation of alanine. The Arabidopsis genome has a gene family of four AOAT genes. Two of them, AOAT1 and AOAT2 (GGAT1 and GGAT2, respectively) were shown, by in vitro assay using recombinant proteins, have four aminotransferase activities, namely glutamate:glyoxylate aminotransferase, alanine:glyoxylate aminotransferase, glutamate:pyruvate aminotransferase and AOAT. The two recombinant proteins exhibited very similar Km values towards amino acid substrates glutamate and alanine, as well as the oxoacid substrates glyoxylate, pyruvate and 2-oxoglutarate. Among the four enzyme activities, glutamate:glyoxylate aminotransferase and alanine:glyoxylate aminotransferase activities were most drastically reduced in the AOAT1 knock-out plants indicating AOAT1 is primarily involved in photorespiration. In agreement with this, the enzyme is located in peroxisomes. AOAT3 (AlaAT2) is predicted located in the mitochondrion. AOAT4 (AlaAT1) is located in the cytosol. Expression of these genes is induced under hypoxic conditions. Comparison of the AOAT4 knock-out mutants with wild type plants for alanine concentration changes over hypoxic stress and the subsequent recovery indicated that AOAT4 is primarily involved in alanine breakdown during recovery from low oxygen stress. Alanine biosynthesis under hypoxia does not require AOAT4 activity. The in vivo role of AOAT2 and AOAT3 is not clear.

Steps:
1. L-alanine + 2-oxoglutarate <=> pyruvate + L-glutamate (EC 2.6.1.2; ALANINE-AMINOTRANSFERASE-RXN)
   enzyme: alanine transaminase, encoded by Zm00039ab028720, Zm00039ab110170, Zm00039ab119000, Zm00039ab121560, Zm00039ab160980, Zm00039ab228540, Zm00039ab228550, Zm00039ab320400, Zm00039ab334240, Zm00039ab340100

Genes (10): Zm00039ab028720, Zm00039ab110170, Zm00039ab119000, Zm00039ab121560, Zm00039ab160980, Zm00039ab228540, Zm00039ab228550, Zm00039ab320400, Zm00039ab334240, Zm00039ab340100
